One subsystem of AGORA2 Clostridium ihumii AP5, a genome-scale metabolic model of Clostridium ihumii AP5, version 2.01: 25 reactions and 15 genes.

1. Cobinamide adenyltransferase, EC 2.5.1.17
   ATP + Cobinamide + H+ <=> Adenosyl cobinamide + triphosphate(5-)  (cytosol)
   Genes: BN346_RS12255 or BN346_RS16905

2. adenosylcobinamide amidohydrolase, EC 3.5.1.90
   adenosyl-cobyric acid + 1-Aminopropan-2-ol <=> Adenosyl cobinamide + H2O  (cytosol)
   Genes: BN346_RS06135

3. Adenosyl cobinamide kinase, EC 2.7.1.156
   Adenosyl cobinamide + ATP => Adenosyl cobinamide phosphate + ADP + H+  (cytosol)
   Genes: BN346_RS14735

4. Adenosyl cobinamide phosphate guanyltransferase, EC 2.7.1.156
   Adenosyl cobinamide phosphate + GTP + H+ => Adenosine-GDP-cobinamide + Diphosphate  (cytosol)
   Genes: BN346_RS14735

5. Adenosylcobalamin 5-phosphate synthase, EC 3.1.3.73
   Adenosine-GDP-cobinamide + N1-(alpha-D-ribosyl)-5,6-dimethylbenzimidazole => Adenosylcobalamin + GMP + H+  (cytosol)
   Genes: BN346_RS14730

6. Adenosyl cobinamide kinase (GTP), EC 2.7.1.156
   Adenosyl cobinamide + GTP => Adenosyl cobinamide phosphate + GDP + H+  (cytosol)
   Genes: BN346_RS14735

7. precorrin-8X methylmutase, EC 5.4.1.2
   cobalt-precorrin 8 <=> Cobyrinate  (cytosol)
   Genes: BN346_RS05070

8. Oxygen Independent coproporphyrinogen-III oxidase, EC 1.3.99.22
   2 S-Adenosyl-L-methionine + Coproporphyrinogen III => 2 CO2 + 2 5-Deoxyadenosine + 2 L-methionine + Protoporphyrinogen IX  (cytosol)

9. cob(I)yrinic acid a,c-diamide adenosyltransferase, EC 2.5.1.17
   ATP + Cob(I)yrinate a,c diamide + H+ => Adenosyl cobyrinate diamide + triphosphate(5-)  (cytosol)
   Genes: BN346_RS12255 or BN346_RS16905

10. adenosylcobyric acid synthase (glutamine-hydrolysing), EC 6.3.5.10
   Adenosyl cobyrinate diamide + 4 ATP + 4 L-glutamine + 4 H2O => adenosyl-cobyric acid + 4 ADP + 4 L-glutamate + 4 H+ + 4 phosphate  (cytosol)
   Genes: BN346_RS05030

11. adenosylcobinamide-phosphate synthase, EC 6.3.1.10
   adenosyl-cobyric acid + 1-Aminopropan-2-ol + ATP => Adenosyl cobinamide + ADP + H+ + phosphate  (cytosol)
   Genes: BN346_RS05035

12. adenosylcobinamide-phosphate synthase, EC 6.3.1.10
   adenosyl-cobyric acid + D-1-Aminopropan-2-ol O-phosphate + ATP => Adenosyl cobinamide phosphate + ADP + H+ + phosphate  (cytosol)
   Genes: BN346_RS05035

13. precorrin-3B C17-methyltransferase, EC 2.1.1.131
   S-Adenosyl-L-methionine + Precorrin 3B => S-Adenosyl-L-homocysteine + 3 H+ + Precorrin 4  (cytosol)
   Genes: BN346_RS05105

14. S adenosyl L methionine precorrin 1 C methyltransferase
   S-Adenosyl-L-methionine + Precorrin 1 <=> S-Adenosyl-L-homocysteine + dihydrosirohydrochlorin  (cytosol)
   Genes: BN346_RS05055

15. S adenosyl L methionine uroporphyrinogen III C methyltransferase
   S-Adenosyl-L-methionine + Uroporphyrinogen III <=> S-Adenosyl-L-homocysteine + H+ + Precorrin 1  (cytosol)
   Genes: BN346_RS05055

16. precorrin-2 C20-methyltransferase, EC 2.1.1.130
   S-Adenosyl-L-methionine + dihydrosirohydrochlorin => S-Adenosyl-L-homocysteine + H+ + Precorrin 3 A  (cytosol)
   Genes: BN346_RS05090

17. precorrin-4 C11-methyltransferase, EC 2.1.1.133
   S-Adenosyl-L-methionine + Precorrin 4 => S-Adenosyl-L-homocysteine + H+ + Precorrin 5  (cytosol)
   Genes: BN346_RS05095

18. precorrin-8X methylmutase, EC 5.4.1.2
   H+ + Precorrin 8 => Hydrogenobyrinate  (cytosol)
   Genes: BN346_RS05070

19. alpha-ribazole 5-phosphate phosphatase, EC 3.1.3.-
   N1-(5-Phospho-alpha-D-ribosyl)-5,6-dimethylbenzimidazole + H2O => phosphate + N1-(alpha-D-ribosyl)-5,6-dimethylbenzimidazole  (cytosol)
   Genes: BN346_RS14740

20. sirohydrochlorin cobaltochelatase, irreversible, EC 4.99.1.3
   Co2+ + sirohydrochlorin => cobalt-precorrin 2 + H+  (cytosol)
   Genes: BN346_RS05120

21. precorrin-2 C20-methyltransferase, EC 2.1.1.130
   S-Adenosyl-L-methionine + cobalt-precorrin 2 => S-Adenosyl-L-homocysteine + cobalt-precorrin 3 + H+  (cytosol)
   Genes: BN346_RS05090

22. precorrin-3B C17-methyltransferase, EC 2.1.1.131
   S-Adenosyl-L-methionine + cobalt-precorrin 3 => S-Adenosyl-L-homocysteine + cobalt-precorrin 4  (cytosol)
   Genes: BN346_RS05105

23. precorrin-4 C11-methyltransferase, EC 2.1.1.133
   S-Adenosyl-L-methionine + cobalt-precorrin 4 => S-Adenosyl-L-homocysteine + cobalt-precorrin 5 + H+  (cytosol)
   Genes: BN346_RS05095

24. sirohydrochlorin ferrochelatase, EC 2.1.1.107, 1.3.1.76, 4.99.1.4
   Fe2+ + sirohydrochlorin => 3 H+ + Siroheme  (cytosol)
   Genes: BN346_RS05120

25. threonine-phosphate decarboxylase, EC 4.1.1.81
   H+ + L-Threonine O-3-phosphate => D-1-Aminopropan-2-ol O-phosphate + CO2  (cytosol)
   Genes: BN346_RS05040

Subsystem: Vitamin B12 metabolism